Phosphatidylinositol phosphate biosynthesis in Micromonospora palomenae

Class: Phospholipid metabolism. Proteins placed by automatic annotation (unreviewed entries).

Member. Genes: FHX75_111943 (A0A561WY56)
  a CDP-1,2-diacyl-sn-glycerol + 1D-myo-inositol 3-phosphate = a 1,2-diacyl-sn-glycero-3-phospho-(1D-myo-inositol-3-phosphate) + CMP + H(+) [RHEA:60504]
  1,2-di-(9Z-octadecenoyl)-sn-glycero-3-cytidine-5'-diphosphate + 1D-myo-inositol 3-phosphate = 1,2-di-(9Z-octadecenoyl)-sn-glycero-3-phospho-(1D-myo-inositol-3-phosphate) + CMP + H(+) [RHEA:61216]
